A KEGG organism pathway
Organism: Aerococcus sp. Group 1 (Prokaryotes > Bacteria > Bacilli > Aerococcus)
Genes are placed on KEGG's reference pathway by orthology. The organism may not use every step.
Only part of this genome's gene assignments is listed here.

## Genes
  rpoA (HMPREF9243_0533): DNA-directed RNA polymerase, alpha subunit [K03040; EC 2.7.7.6]
  rpoB (HMPREF9243_0413): DNA-directed RNA polymerase, beta subunit [K03043; EC 2.7.7.6]
  rpoC (HMPREF9243_0414): DNA-directed RNA polymerase, beta' subunit [K03046; EC 2.7.7.6]
  rpoE (HMPREF9243_0454): DNA-directed RNA polymerase, delta subunit [K03048]
  rpoZ (HMPREF9243_1565): DNA-directed RNA polymerase, omega subunit [K03060; EC 2.7.7.6]

This pathway is RNA polymerase - Aerococcus sp. Group 1.
KEGG pathway aur03020
Class: Genetic Information Processing > Transcription
